L-threonine biosynthesis in Rouxiella aceris

Class: Amino-acid biosynthesis. Proteins placed by automatic annotation (unreviewed entries).

Sub-pathway: L-threonine from L-aspartate
Step 1 of 5: aspartate kinase (EC 2.7.2.4). Genes: lysC (GW590_16655, A0A848MR20)
  L-aspartate + ATP = 4-phospho-L-aspartate + ADP [RHEA:23776]
Step 1 of 5: aspartate kinase (EC 2.7.2.4); homoserine dehydrogenase (EC 1.1.1.3). Genes: thrA (GW590_12555, A0A848MHH7), GW590_21750 (A0A848MNV5)
  L-aspartate + ATP = 4-phospho-L-aspartate + ADP [RHEA:23776]
  L-homoserine + NAD(+) = L-aspartate 4-semialdehyde + NADH + H(+) [RHEA:15757]
  L-homoserine + NADP(+) = L-aspartate 4-semialdehyde + NADPH + H(+) [RHEA:15761]
Step 2 of 5: aspartate-semialdehyde dehydrogenase (EC 1.2.1.11). Genes: asd (GW590_16245, A0A848MM73)
  L-aspartate 4-semialdehyde + phosphate + NADP(+) = 4-phospho-L-aspartate + NADPH + H(+) [RHEA:24284]
Step 4 of 5: homoserine kinase (EC 2.7.1.39). Genes: thrB (GW590_12560, A0A848MH31)
  L-homoserine + ATP = O-phospho-L-homoserine + ADP + H(+) [RHEA:13985]
Step 5 of 5: threonine synthase (EC 4.2.3.1). Genes: thrC (GW590_12565, A0A848MKN1)
  O-phospho-L-homoserine + H2O = L-threonine + phosphate [RHEA:10840]
